Protein homeostasis > ubiquitin-proteasome system > ubiquitin-fold protein conjugation > ubiquitin conjugation (ubiquitylation) > ubiquitin-ligase E3 activities > RBR-type E3 ligase activities > E3 ubiquitin ligase (RBR-Helicase)
Solanum lycopersicum, MapMan bin assignment (MapMan store resource 539)

Identifier: 19.2.2.1.4.4.3
Parent bin: Protein homeostasis > ubiquitin-proteasome system > ubiquitin-fold protein conjugation > ubiquitin conjugation (ubiquitylation) > ubiquitin-ligase E3 activities > RBR-type E3 ligase activities

Genes assigned to this bin (2):
- LOC101247309 (ATP-dependent RNA helicase DEAH12, chloroplastic-like)
- LOC101260893 (ATP-dependent RNA helicase DEAH11, chloroplastic-like)
